Organism: Corchorus olitorius

Inferred computationally, by protein orthology, from the curated rice pathway; names of forms and residue numbers follow that pathway's proteins.

Steps (the source gives no order):

Reaction 1: leucopelargonidin+alpha-ketoglutarate+O2->pelargonidin+succinate+CO2+H2O
Equation: leucopelargonidin + 2OG + O2 => pelargonidin + SUCCA + CO2 + H2O
Takes place in: cytosol
Where:
  leucopelargonidin = cis-3,4-leucopelargonidin
  2OG = 2-oxoglutarate(2-)
  pelargonidin = pelargonidin chloride
  SUCCA = succinate(2-)

Reaction 2: Leucocyanidin oxygenase
Equation: leucocyanidin + 2OG + O2 => cyanidin + SUCCA + CO2 + H2O
Takes place in: cytosol
Catalysed by: Homologues of leucoanthocyanidin dioxygenase (LOC_OS01G27490.1), 2-oxoglutarate-dependent dioxygenase activity (EC 1.14.11)
Where:
  cyanidin = cyanidin cation
  Homologues of leucoanthocyanidin dioxygenase (LOC_OS01G27490.1) = any of A0A1R3FVI5, A0A1R3HUP6

Participating genes (2): A0A1R3FVI5, A0A1R3HUP6

Pathway: Anthocyanin biosynthesis (pelargonidin 3-O-glucoside, cyanidin 3-O-glucoside)
Plant Reactome R-COL-1119440; GO: anthocyanin-containing compound biosynthetic process (GO:0009718)

Parent pathway: Secondary metabolism